23S rRNA modification in Candidatus Gullanella endobia

Genome GCF_900048035.1 (Gammaproteobacteria); 2 of 12 orthologous groups present.

- RlmE, 23S rRNA U2552 (ribose-2'-O)-methylase RlmE/FtsJ (COG0293; EC 2.1.1.166): FVIR_RS01220 (WP_067497919.1, 209 aa)
- RluA, 23S rRNA- or tRNA-specific pseudouridine synthase RluA (COG0564; EC 5.4.99.28;EC 5.4.99.29): FVIR_RS00975 (WP_067497790.1, 326 aa), FVIR_RS02255 (WP_067498443.1, 318 aa)
Not found in this genome: RlmF (COG3129), RlmH (COG1576), RlmJ (COG2961), RlmK (COG1092), RlmL (COG0116), RlmM (COG2933), RlmN (COG0820), RlhA (COG0826), MrnC (COG1939), YhaM (COG3481)
